7,8-dihydroneopterin triphosphate biosynthesis in Malaciobacter pacificus

Class: Cofactor biosynthesis. Proteins placed by automatic annotation (unreviewed entries).

Sub-pathway: 7,8-dihydroneopterin triphosphate from GTP
Step 1 of 1: GTP cyclohydrolase I (EC 3.5.4.16). Genes: folE (APAC_1939, A0A5C2H872)
  GTP + H2O = 7,8-dihydroneopterin 3'-triphosphate + formate + H(+) [RHEA:17473]
